A KEGG organism pathway
Organism: Staphylothermus marinus (Prokaryotes > Archaea > Thermoproteota > Staphylothermus)
Genes are placed on KEGG's reference pathway by orthology. The organism may not use every step.

## Reactions
* 4-Aminobutanoate <=> Succinate semialdehyde. 4-Aminobutanoate + 2-Oxoglutarate <=> Succinate semialdehyde + L-Glutamate (R01648, EC 2.6.1.19). Catalysed by 4-aminobutyrate aminotransferase: Smar_1591.
* L-Glutamate <=> Ammonia + 2-Oxoglutarate. L-Glutamate + NAD+ + H2O <=> 2-Oxoglutarate + Ammonia + NADH + H+ (R00243, EC 1.4.1.3). Catalysed by glutamate dehydrogenase (NAD(P)+): Smar_0497.
* L-Glutamate <=> Ammonia + 2-Oxoglutarate. L-Glutamate + NADP+ + H2O <=> 2-Oxoglutarate + Ammonia + NADPH + H+ (R00248, EC 1.4.1.13, 1.4.1.3). Catalysed by glutamate dehydrogenase (NAD(P)+): Smar_0497; glutamate synthase (NADPH) small chain: Smar_1055.
* L-Glutamine + 2-Oxoglutarate => L-Glutamate. 2 L-Glutamate + NADP+ <=> L-Glutamine + 2-Oxoglutarate + NADPH + H+ (R00114, EC 1.4.1.13). Catalysed by glutamate synthase (NADPH) small chain: Smar_1055.
* L-Glutamate => L-Glutamine. ATP + L-Glutamate + Ammonia <=> ADP + Orthophosphate + L-Glutamine (R00253, EC 6.3.1.2). Catalysed by glutamine synthetase: Smar_0183.
* L-Glutamine => D-Glucosamine 6-phosphate. L-Glutamine + D-Fructose 6-phosphate <=> L-Glutamate + D-Glucosamine 6-phosphate (R00768, EC 2.6.1.16). Catalysed by glutamine---fructose-6-phosphate transaminase (isomerizing): Smar_0782, Smar_1520.
* L-Aspartate <=> Oxaloacetate. L-Aspartate + 2-Oxoglutarate <=> Oxaloacetate + L-Glutamate (R00355, EC 2.6.1.1). Catalysed by aspartate aminotransferase: Smar_0276.
* L-Asparagine => L-Aspartate. L-Asparagine + H2O <=> L-Aspartate + Ammonia (R00485, EC 3.5.1.1). Catalysed by L-asparaginase / beta-aspartyl-peptidase: Smar_1517.
* L-Aspartate => N-Carbamoyl-L-aspartate. Carbamoyl phosphate + L-Aspartate <=> Orthophosphate + N-Carbamoyl-L-aspartate (R01397, EC 2.1.3.2). Catalysed by aspartate carbamoyltransferase catalytic subunit: Smar_0601; aspartate carbamoyltransferase regulatory subunit: Smar_0600.

## Compounds on the reference map, across all species
Ammonia; Pyruvate; L-Glutamate; 2-Oxoglutarate; Oxaloacetate; L-Alanine; Succinate; L-Aspartate; L-Glutamine; Fumarate; L-Asparagine; Citrate; Carbamoyl phosphate; Succinate semialdehyde; 4-Aminobutanoate; D-Glucosamine 6-phosphate; D-Aspartate; N-Carbamoyl-L-aspartate; 2-Oxoglutaramate; N-Acetyl-L-aspartate; 2-Oxosuccinamate; 5-Phosphoribosylamine; N-(L-Arginino)succinate; N6-(1,2-Dicarboxyethyl)-AMP; (S)-1-Pyrroline-5-carboxylate; N-Acetylaspartylglutamate; beta-Citryl-L-glutamate; N-Acetylaspartylglutamylglutamate

Name of this pathway: Alanine, aspartate and glutamate metabolism - Staphylothermus marinus
KEGG pathway smr00250
Class: Metabolism > Amino acid metabolism

## Related pathways
* Glycolysis / Gluconeogenesis; Citrate cycle (TCA cycle); Arginine biosynthesis; Purine metabolism; Pyrimidine metabolism; Glycine, serine and threonine metabolism; Lysine biosynthesis; Arginine and proline metabolism; beta-Alanine metabolism; Cyanoamino acid metabolism; Glutathione metabolism; Amino sugar and nucleotide sugar metabolism; Pyruvate metabolism; Glyoxylate and dicarboxylate metabolism; Butanoate metabolism; Nicotinate and nicotinamide metabolism; Pantothenate and CoA biosynthesis; Porphyrin metabolism; Nitrogen metabolism
